Organism: Secale cereale
Source: MapMan bin assignment (PLAZA 5.0)

Genes assigned to this bin (1):
- GWHGASIY019590

MapMan bin: Protein translocation > nucleus > nucleocytoplasmic transport > cargo receptor activities > transport karyopherin (PLANTKAP)
Identifier: 23.5.1.2.16
Parent bin: Protein translocation > nucleus > nucleocytoplasmic transport > cargo receptor activities
